Organism: Chenopodium quinoa
Source: MapMan bin assignment (PLAZA 5.0)

Genes assigned to this bin (3):
- AUR62014429
- AUR62034568
- AUR62042220

MapMan bin: Phytohormone action > signalling peptides > NCRP (non-cysteine-rich-peptide) category > CIF-peptide activity > CIF-precursor polypeptide
Identifier: 11.10.1.4.2
Parent bin: Phytohormone action > signalling peptides > NCRP (non-cysteine-rich-peptide) category > CIF-peptide activity
